Pathway: ATP-dependent chromatin remodeling - Aptenodytes forsteri (emperor penguin)
KEGG pathway afor03082
Organism: Aptenodytes forsteri (emperor penguin) (Eukaryotes > Animals > Birds > other Neoaves)
Genes are placed on KEGG's reference pathway by orthology. The organism may not use every step.
Only part of this genome's gene assignments is listed here.
Class: Genetic Information Processing > Chromosome

Genes:
  POLE3 (103902570): DNA polymerase epsilon subunit 3 [K02326; EC 2.7.7.7]
  RUVBL1 (103903361): ruvB-like 1 [K04499; EC 5.6.2.4]
  UCHL5 (103904013): ubiquitin carboxyl-terminal hydrolase L5 [K05610; EC 3.4.19.12]
  103898570: actin, cytoplasmic type 5 [K05692]
  ACTG1 (103902451): actin, cytoplasmic 2 [K05692]
  ACTB (103904881): actin, cytoplasmic 1 isoform X1 [K05692]
  HDAC1 (103903549): histone deacetylase 1 [K06067; EC 3.5.1.98]
  HDAC2 (103907050): histone deacetylase 2 [K06067; EC 3.5.1.98]
  TRRAP (103904849): LOW QUALITY PROTEIN: transformation/transcription domain-associated protein [K08874]
  YY1 (103900316): transcriptional repressor protein YY1 [K09201]
  RBBP4 (103903559): histone-binding protein RBBP4 [K10752]
  103893171: histone H2A.J [K11251]
  103893209: late histone H2A.2.2 [K11251]
  103896292: histone H2A, sperm [K11251]
  103896335: histone H2A-beta, sperm-like [K11251]
  103903279: histone H2A type 2-B [K11251]
  103904428: core histone macro-H2A.1 isoform X1 [K11251]
  103907810: histone H2A [K11251]
  103907817: histone H2A-IV [K11251]
  103907818: histone H2A type 2-C [K11251]
  103907825: histone H2A.J [K11251]
  103907905: histone H2A [K11251]
  103908211: core histone macro-H2A.2 [K11251]
  ING3 (103905216): inhibitor of growth protein 3 isoform X1 [K11319]
  103894864: LOW QUALITY PROTEIN: E1A-binding protein p400-like [K11320; EC 5.6.2.-]
  BRD8 (103904509): LOW QUALITY PROTEIN: bromodomain-containing protein 8 [K11321]
  EPC1 (103895559): enhancer of polycomb homolog 1 [K11322]
  EPC2 (103903980): enhancer of polycomb homolog 2 [K11322]
  DMAP1 (103905576): DNA methyltransferase 1-associated protein 1 isoform X1 [K11324]
  MORF4L1 (103899837): mortality factor 4-like protein 1 isoform X1 [K11339]
  103906187: actin-like protein 6A isoform X1 [K11340]
  YEATS4 (103893923): YEATS domain-containing protein 4 [K11341]
  MRGBP (103894532): MRG/MORF4L-binding protein [K11343]
  MEAF6 (103903581): chromatin modification-related protein MEAF6 [K11344]
  MBD2 (103895212): methyl-CpG-binding domain protein 2 [K11590]
  MBD3 (103903639): methyl-CpG-binding domain protein 3 [K11591]
  CHD4 (103905494): chromodomain-helicase-DNA-binding protein 4 [K11643; EC 5.6.2.-]
  SMARCA2 (103899458): probable global transcription activator SNF2L2 isoform X1 [K11647; EC 5.6.2.-]
  SMARCA4 (103901248): transcription activator BRG1 [K11647; EC 5.6.2.-]
  SMARCB1 (103899484): SWI/SNF-related matrix-associated actin-dependent regulator of chromatin subfamily B member 1 [K11648]
  SMARCC1 (103903285): SWI/SNF complex subunit SMARCC1 isoform X1 [K11649]
  SMARCD1 (103894921): SWI/SNF-related matrix-associated actin-dependent regulator of chromatin subfamily D member 1 [K11650]
  SMARCD3 (103897128): SWI/SNF-related matrix-associated actin-dependent regulator of chromatin subfamily D member 3 isoform X1 [K11650]
  SMARCD2 (103906053): SWI/SNF-related matrix-associated actin-dependent regulator of chromatin subfamily D member 2 [K11650]
  SMARCE1 (103901522): SWI/SNF-related matrix-associated actin-dependent regulator of chromatin subfamily E member 1 isoform X1 [K11651]
  ARID1A (103896362): AT-rich interactive domain-containing protein 1A [K11653]
  ARID1B (103900704): AT-rich interactive domain-containing protein 1B isoform X1 [K11653]
  SMARCA5 (103908044): SWI/SNF-related matrix-associated actin-dependent regulator of chromatin subfamily A member 5 [K11654; EC 5.6.2.-]
  BAZ1A (103908085): LOW QUALITY PROTEIN: bromodomain adjacent to zinc finger domain protein 1A [K11655]
  CHRAC1 (103903807): chromatin accessibility complex protein 1 [K11656]
  RSF1 (103904634): remodeling and spacing factor 1 [K11657]
  BAZ1B (103896516): tyrosine-protein kinase BAZ1B [K11658]
  RBBP7 (103896948): histone-binding protein RBBP7 [K11659]
  MTA3 (103899211): LOW QUALITY PROTEIN: metastasis-associated protein MTA3 [K11660]
  MTA1 (103904027): metastasis-associated protein MTA1 [K11660]
  ACTR6 (103895154): actin-related protein 6 [K11662]
  INO80 (103897500): DNA helicase INO80 [K11665; EC 5.6.2.-]
  INO80C (103899699): INO80 complex subunit C [K11667]
  INO80D (103903434): INO80 complex subunit D [K11668]
  NFRKB (103893745): nuclear factor related to kappa-B-binding protein isoform X1 [K11671]
  ACTR5 (103895821): actin-related protein 5 [K11672]
  ACTR8 (103903379): actin-related protein 8 [K11673]
  BRD7 (103896809): bromodomain-containing protein 7 [K11723]
  SMARCA1 (103895688): LOW QUALITY PROTEIN: probable global transcription activator SNF2L1 [K11727; EC 5.6.2.-]
  BPTF (103905902): nucleosome-remodeling factor subunit BPTF [K11728]
  PBRM1 (103895164): protein polybromo-1 [K11757]
  ARID2 (103904710): AT-rich interactive domain-containing protein 2 [K11765]
  DPF2 (103894651): zinc finger protein ubi-d4 [K13196]
  BAZ2A (103901401): LOW QUALITY PROTEIN: bromodomain adjacent to zinc finger domain protein 2A [K15224]
  SS18L1 (103894510): calcium-responsive transactivator [K15623]
  SS18 (103904220): protein SSXT isoform X2 [K15623]
  BRD9 (103907636): bromodomain-containing protein 9 [K22184]
  PHF10 (103900963): PHD finger protein 10 isoform X1 [K22197]
  DPF3 (103898893): zinc finger protein DPF3 [K22198]
  GATAD2B (103893447): transcriptional repressor p66-beta [K23194]
  GATAD2A (103899316): transcriptional repressor p66-alpha isoform X1 [K23194]
  PHF6 (103905818): PHD finger protein 6 isoform X1 [K23310]
  BCL7B (103896557): B-cell CLL/lymphoma 7 protein family member B [K25605]
  BCL7A (103902787): B-cell CLL/lymphoma 7 protein family member A [K25605]
  BICRA (103906315): LOW QUALITY PROTEIN: glioma tumor suppressor candidate region gene 1 protein [K25612]
  BICRAL (103899187): GLTSCR1-like protein [K25613]
  103898725: LOW QUALITY PROTEIN: cat eye syndrome critical region protein 2 [K25830]
  BAZ2B (103893875): LOW QUALITY PROTEIN: bromodomain adjacent to zinc finger domain protein 2B [K26167]
  CDK2AP1 (103902809): cyclin-dependent kinase 2-associated protein 1 [K26454]
